MapMan bin: RNA biosynthesis > RNA polymerase II-dependent transcription > transcription co-activation > MEDIATOR complex > head module
Species: Helianthus annuus
Database: MapMan bin assignment (PLAZA 5.0)
Identifier: 15.3.4.4.1
Parent bin: RNA biosynthesis > RNA polymerase II-dependent transcription > transcription co-activation > MEDIATOR complex
Child terms with annotated genes: RNA biosynthesis > RNA polymerase II-dependent transcription > transcription co-activation > MEDIATOR complex > head module > component MED6 (1); RNA biosynthesis > RNA polymerase II-dependent transcription > transcription co-activation > MEDIATOR complex > head module > component MED30 (1); RNA biosynthesis > RNA polymerase II-dependent transcription > transcription co-activation > MEDIATOR complex > head module > component MED8 (1); RNA biosynthesis > RNA polymerase II-dependent transcription > transcription co-activation > MEDIATOR complex > head module > component MED11 (2); RNA biosynthesis > RNA polymerase II-dependent transcription > transcription co-activation > MEDIATOR complex > head module > component MED17 (1); RNA biosynthesis > RNA polymerase II-dependent transcription > transcription co-activation > MEDIATOR complex > head module > component MED18 (1); RNA biosynthesis > RNA polymerase II-dependent transcription > transcription co-activation > MEDIATOR complex > head module > component MED19 (5); RNA biosynthesis > RNA polymerase II-dependent transcription > transcription co-activation > MEDIATOR complex > head module > component MED20 (1); RNA biosynthesis > RNA polymerase II-dependent transcription > transcription co-activation > MEDIATOR complex > head module > component MED22 (1); RNA biosynthesis > RNA polymerase II-dependent transcription > transcription co-activation > MEDIATOR complex > head module > component MED28 (3)

RNA biosynthesis > RNA polymerase II-dependent transcription > transcription co-activation > MEDIATOR complex > head module > component MED6 (1):
HanXRQChr15g0489361

RNA biosynthesis > RNA polymerase II-dependent transcription > transcription co-activation > MEDIATOR complex > head module > component MED30 (1):
- HanXRQChr09g0273301

RNA biosynthesis > RNA polymerase II-dependent transcription > transcription co-activation > MEDIATOR complex > head module > component MED8 (1):
HanXRQChr12g0359691

RNA biosynthesis > RNA polymerase II-dependent transcription > transcription co-activation > MEDIATOR complex > head module > component MED11 (2):
HanXRQChr05g0129341, HanXRQChr15g0470051

RNA biosynthesis > RNA polymerase II-dependent transcription > transcription co-activation > MEDIATOR complex > head module > component MED17 (1):
- HanXRQChr04g0104201

RNA biosynthesis > RNA polymerase II-dependent transcription > transcription co-activation > MEDIATOR complex > head module > component MED18 (1):
- HanXRQChr04g0104391

RNA biosynthesis > RNA polymerase II-dependent transcription > transcription co-activation > MEDIATOR complex > head module > component MED19 (5):
HanXRQChr01g0010561, HanXRQChr01g0025141, HanXRQChr08g0225241, HanXRQChr10g0281231, HanXRQChr11g0347351

RNA biosynthesis > RNA polymerase II-dependent transcription > transcription co-activation > MEDIATOR complex > head module > component MED20 (1):
- HanXRQChr09g0237811

RNA biosynthesis > RNA polymerase II-dependent transcription > transcription co-activation > MEDIATOR complex > head module > component MED22 (1):
HanXRQChr14g0437971

RNA biosynthesis > RNA polymerase II-dependent transcription > transcription co-activation > MEDIATOR complex > head module > component MED28 (3):
HanXRQChr06g0163731, HanXRQChr06g0163691, HanXRQChr10g0316901
